A KEGG organism pathway
Organism: Imperialibacter sp. tig00000051 (Prokaryotes > Bacteria > Bacteroidota > Imperialibacter)
Projected from a reference pathway through KEGG orthologs, so not all of it need apply to this organism.
Only part of this genome's gene assignments is listed here.

Genes
* mnmA (ACMVP2_26300): tRNA-uridine 2-sulfurtransferase [K00566; EC 2.8.1.13]
* ACMVP2_01880: MoaD/ThiS family protein [K03636]
* ACMVP2_19075: NTP transferase domain-containing protein [K03637; EC 4.6.1.17]
* moaA (ACMVP2_01875): GTP 3',8-cyclase [K03639; EC 4.1.99.22]
* ACMVP2_10120: cysteine desulfurase family protein [K04487; EC 2.8.1.7]

Name of this pathway: Sulfur relay system - Imperialibacter sp. tig00000051
KEGG pathway imp04122
Class: Genetic Information Processing > Folding, sorting and degradation
